One subsystem of EMBL GEMs Porphyrobacter tepidarius DSM 10594, a genome-scale metabolic model of Porphyrobacter tepidarius DSM 10594: 55 reactions and 39 genes.
The model file names no subsystems; reactions are grouped by the subsystem or pathway that their identifiers have in BiGG, VMH, KEGG or MetaCyc, so a group may be only a fragment of its pathway.

reaction | equation | compartment | EC | gene rule | PMID
Adenylate kinase | AMP + ATP ⇌ 2 ADP | cytosol | 2.7.4.3 | WP_086617379.1 | -
Adentylate kinase (GTP) | AMP + GTP ⇌ ADP + GDP | cytosol | 2.7.4.4 | WP_086617379.1 | -
Adenylate cyclase | ATP → CAMP + Diphosphate | cytosol | 4.6.1.1 | WP_086617071.1 | -
3',5'-cyclic-nucleotide phosphodiesterase | CAMP + H2O → AMP + H+ | cytosol | 3.1.4.53 | WP_086617066.1 or WP_086619853.1 | -
Adenosine kinase | Adenosine + ATP → ADP + AMP + H+ | cytosol | 2.7.1.74 | WP_086617379.1 | -
AMP nucleosidase | AMP + H2O → Adenine + Alpha-D-Ribose 5-phosphate | cytosol | 3.2.2.4 | WP_086617277.1 | -
Adenine deaminase | Adenine + H+ + H2O → Hypoxanthine + Ammonium | cytosol | 3.5.4.2 | WP_086617500.1 | -
Hypoxanthine dehydrogenase | H2O + Hypoxanthine + NAD+ → H+ + NADH + Xanthine | cytosol | 1.17.1.4 | WP_086617179.1 or WP_086617856.1 | -
Xanthine dehydrogenase | H2O + NAD+ + Xanthine → H+ + NADH + Urate | cytosol | 1.17.1.4 | WP_086617179.1 or WP_086617856.1 | -
Adenine phosphoribosyltransferase | Adenine + 5-Phospho-alpha-D-ribose 1-diphosphate → AMP + Diphosphate | cytosol | 2.4.2.8 | WP_086618785.1 | -
ATP amine hydrolysis (spontaneous) | ATP + H+ + H2O → ITP + Ammonium | cytosol | 3.5.4.18 | none (spontaneous) | -
Adentylate kinase (ITP) | AMP + ITP ⇌ ADP + IDP | cytosol | - | WP_086617379.1 | -
Nucleoside triphosphate pyrophosphorylase (itp) | H2O + ITP → H+ + IMP + Diphosphate | cytosol | 3.6.1.8 | WP_086618363.1 | -
Cytidine deaminase | Cytidine + H+ + H2O → Ammonium + Uridine | cytosol | 3.5.4.5 | WP_086617515.1 | -
Uridine kinase (GTP:Uridine) | GTP + Uridine → GDP + H+ + UMP | cytosol | 2.7.1.48 | - | -
UMP kinase | ATP + UMP ⇌ ADP + UDP | cytosol | 2.7.4.4 | WP_086616755.1 or WP_086617298.1 | -
Cytidylate kinase (CMP) | ATP + CMP ⇌ ADP + CDP | cytosol | 2.7.4.25 | WP_086616755.1 or WP_086617298.1 | -
Nucleoside-diphosphate kinase (ATP:CDP) | ATP + CDP ⇌ ADP + CTP | cytosol | 2.7.4.6 | WP_086616841.1 | -
Nucleoside triphosphate pyrophosphorylase (ctp) | CTP + H2O → CMP + H+ + Diphosphate | cytosol | 3.6.1.8 | WP_086619858.1 or WP_086619880.1 | -
Ribonucleoside-diphosphate reductase (CDP) | CDP + Reduced thioredoxin → DCDP + H2O + Oxidized thioredoxin | cytosol | 1.17.4.1 | WP_086619767.1 or (WP_086618033.1 and WP_086618292.1) | -
Cytidylate kinase (dCMP) | ATP + DCMP ⇌ ADP + DCDP | cytosol | 2.7.4.25 | WP_086616755.1 or WP_086617298.1 | -
Nucleoside-diphosphate kinase (ATP:dCDP) | ATP + DCDP ⇌ ADP + DCTP | cytosol | 2.7.4.6 | WP_086616841.1 | -
DCTP deaminase | DCTP + H+ + H2O → DUTP + Ammonium | cytosol | 3.5.4.13 | WP_086618015.1 | -
DUTP diphosphatase | DUTP + H2O → DUMP + H+ + Diphosphate | cytosol | 3.6.1.23 | WP_086617482.1 | -
Thymidylate synthase | DUMP + 5,10-Methylenetetrahydrofolate → 7,8-Dihydrofolate + DTMP | cytosol | 2.1.1.45 | WP_086618583.1 | -
DTMP kinase | ATP + DTMP ⇌ ADP + DTDP | cytosol | 2.7.4.9 | WP_086619874.1 | -
Nucleoside-diphosphate kinase (ATP:dTDP) | ATP + DTDP ⇌ ADP + DTTP | cytosol | 2.7.4.6 | WP_086616841.1 | -
Nucleoside triphosphate pyrophosphorylase (dttp) | DTTP + H2O → DTMP + H+ + Diphosphate | cytosol | 3.6.1.19 | WP_086619880.1 | -
Nucleoside-diphosphate kinase (ATP:dUDP) | ATP + DUDP ⇌ ADP + DUTP | cytosol | 2.7.4.6 | WP_086616841.1 | -
Nucleoside triphosphate pyrophosphorylase (dctp) | DCTP + H2O → DCMP + H+ + Diphosphate | cytosol | 3.6.1.65 | WP_086619858.1 or WP_086619880.1 | -
Deoxycytidine deaminase | Deoxycytidine + H+ + H2O → Deoxyuridine + Ammonium | cytosol | 3.5.4.5 | WP_086617515.1 | -
Deoxyuridine kinase (ATP:Deoxyuridine) | ATP + Deoxyuridine → ADP + DUMP + H+ | cytosol | 2.7.1.21 | WP_086620067.1 | -
Diguanylate cyclase | 2 GTP → 2 Diphosphate + Cyclic diguanosine monophosphate | cytosol | - | WP_086617433.1 or WP_086617584.1 or WP_086618967.1 or WP_086619016.1 or WP_086619297.1 or WP_086619599.1 or WP_086619611.1 or WP_086619860.1 or WP_086619882.1 | -
GTP diphosphohydrolase | GTP + 2 H2O → GMP + 2 H+ + 2 Phosphate | cytosol | 3.6.1.5 | WP_086617675.1 | -
Guanylate kinase (GMP:ATP) | ATP + GMP ⇌ ADP + GDP | cytosol | 2.7.4.8 | WP_086617236.1 or WP_086619035.1 | -
GTP amine hydrolysis (spontaneous) | GTP + H+ + H2O → Ammonium + XTP | cytosol | - | none (spontaneous) | -
Nucleoside triphosphate pyrophosphorylase (xtp) | H2O + XTP → H+ + Diphosphate + Xanthosine 5'-phosphate | cytosol | 3.6.1.66 | WP_086618363.1 | -
Linear diguanylate phosphodiesterase | H2O + 5-Phosphoguanylyl(3->5)guanosine → 2 GMP + H+ | cytosol | - | - | -
Nucleoside-diphosphate kinase (ATP:GDP) | ATP + GDP ⇌ ADP + GTP | cytosol | 2.7.4.6 | WP_086616841.1 | -
Nucleoside-diphosphate kinase (ATP:UDP) | ATP + UDP ⇌ ADP + UTP | cytosol | 2.7.4.6 | WP_086616841.1 | -
Nucleoside triphosphate pyrophosphorylase (utp) | H2O + UTP → H+ + Diphosphate + UMP | cytosol | 3.6.1.8 | WP_086619880.1 | -
Nicotinate-nucleotide adenylyltransferase | ATP + H+ + Nicotinate D-ribonucleotide ⇌ Deamino-NAD+ + Diphosphate | cytosol | 2.7.7.18 | WP_086617992.1 | -
Nucleoside triphosphate pyrophosphorylase (gtp) | GTP + H2O → GMP + H+ + Diphosphate | cytosol | 3.6.1.8 | WP_086619880.1 | -
Nucleoside triphosphate pyrophosphorylase (atp) | ATP + H2O → AMP + H+ + Diphosphate | cytosol | 3.6.1.8 | WP_086619880.1 | -
Ribonucleoside-diphosphate reductase (ADP) | ADP + Reduced thioredoxin → DADP + H2O + Oxidized thioredoxin | cytosol | 1.17.4.1 | WP_086619767.1 or (WP_086618033.1 and WP_086618292.1) | -
Deoxyadenylate kinase | ATP + DAMP ⇌ ADP + DADP | cytosol | 2.7.4.3 | WP_086617379.1 | -
Nucleoside-diphosphate kinase (ATP:dADP) | ATP + DADP ⇌ ADP + DATP | cytosol | 2.7.4.6 | WP_086616841.1 | -
Nucleoside triphosphate pyrophosphorylase (datp) | DATP + H2O → DAMP + H+ + Diphosphate | cytosol | 3.6.1.19 | WP_086618945.1 or WP_086619880.1 | -
Ribonucleoside-diphosphate reductase (GDP) | GDP + Reduced thioredoxin → DGDP + H2O + Oxidized thioredoxin | cytosol | 1.17.4.1 | WP_086619767.1 or (WP_086618033.1 and WP_086618292.1) | -
Deoxyguanylate kinase (dGMP:ATP) | ATP + DGMP ⇌ ADP + DGDP | cytosol | 2.7.4.8 | WP_086617236.1 or WP_086619035.1 | -
Nucleoside-diphosphate kinase (ATP:dGDP) | ATP + DGDP ⇌ ADP + DGTP | cytosol | 2.7.4.6 | WP_086616841.1 | -
Nucleoside triphosphate pyrophosphorylase (dgtp) | DGTP + H2O → DGMP + H+ + Diphosphate | cytosol | 3.6.1.19 | WP_086619880.1 | -
Nucleoside triphosphate tripolyhydrolase | DGTP + H2O → Deoxyguanosine + Inorganic triphosphate | cytosol | 3.1.5.1 | WP_086619517.1 | -
Ribonucleoside-diphosphate reductase (UDP) | Reduced thioredoxin + UDP → DUDP + H2O + Oxidized thioredoxin | cytosol | 1.17.4.1 | WP_086619767.1 or (WP_086618033.1 and WP_086618292.1) | -
Thymidine kinase (ATP:thymidine) | ATP + Thymidine → ADP + DTMP + H+ | cytosol | 2.7.1.21 | WP_086620067.1 | -

Genes: WP_086617500.1, WP_086617379.1, WP_086617071.1, WP_086618785.1, WP_086617277.1, WP_086617515.1, WP_086616755.1, WP_086617298.1, WP_086618015.1, WP_086617236.1, WP_086619035.1, WP_086617433.1, WP_086617584.1, WP_086618967.1, WP_086619016.1, WP_086619297.1, WP_086619599.1, WP_086619611.1, WP_086619860.1, WP_086619882.1, WP_086619874.1, WP_086620067.1, WP_086617482.1, WP_086617675.1, WP_086617179.1, WP_086617856.1, WP_086616841.1, WP_086617992.1, WP_086619880.1, WP_086618363.1, WP_086619858.1, WP_086618945.1, WP_086619517.1, WP_086617066.1, WP_086619853.1, WP_086619767.1, WP_086618033.1, WP_086618292.1, WP_086618583.1

Subsystem: Nucleotide Salvage Pathway